Organism: Beta vulgaris subsp. vulgaris
Source: MapMan bin assignment (MapMan store resource 534)

Genes assigned to this bin (2):
- bv6_129090_pqts
- bv6_129100_syay

MapMan bin: Cellular respiration > oxidative phosphorylation > NADH dehydrogenase complex > non-core modules > carbonic anhydrase module > component CA
Identifier: 2.4.1.4.10.1
Parent bin: Cellular respiration > oxidative phosphorylation > NADH dehydrogenase complex > non-core modules > carbonic anhydrase module
